EMBL GEMs Magnetospirillum gryphiswaldense MSR 1 v2: Transport, Outer Membrane
Organism: Magnetospirillum gryphiswaldense MSR 1 v2
16 reactions and 12 genes.
The model file names no subsystems; reactions are grouped by the subsystem or pathway that their identifiers have in BiGG, VMH, KEGG or MetaCyc, so a group may be only a fragment of its pathway.

reaction | equation | compartment | EC | gene rule | PMID
4-Hydroxybenzoate transport (extracellular) | 4-Hydroxybenzoate [extracellular space] <=> 4-Hydroxybenzoate [periplasm] | several | - | WP_024079466.1 or WP_024079778.1 | -
Arsenate transporter (extracellular to periplasm) | Arsenate [extracellular space] <=> Arsenate [periplasm] | several | - | WP_024079466.1 or WP_024079778.1 | -
Catechol transport via diffusion  extracellular to periplasm | Catechol [extracellular space] <=> Catechol [periplasm] | several | - | - | -
Cromate transport via diffusion (extracellular to periplasm) | Chromate [extracellular space] <=> Chromate [periplasm] | several | - | WP_024079466.1 or WP_024079778.1 | -
Fe-enterobactin transport via ton system (extracellular) | Fe-enterobactin [extracellular space] + H+ [periplasm] => H+ [cytosol] + Fe-enterobactin [periplasm] | several | - | (WP_024078521.1 and WP_024078678.1 and WP_024078679.1 and WP_041633541.1) or (WP_024078521.1 and WP_024078679.1 and WP_024079030.1 and WP_041633541.1) | -
Guanine transport via diffusion (extracellular to periplasm) | Guanine [extracellular space] <=> Guanine [periplasm] | several | - | WP_024079466.1 or WP_024079778.1 | -
4-hydroxyphenylacetate transport via diffusion (extracellular to periplasm) | 4-Hydroxyphenylacetate [extracellular space] <=> 4-Hydroxyphenylacetate [periplasm] | several | - | WP_024079515.1 or WP_024081521.1 | -
KDO(2)-lipid IV A transport via vector (periplasm to extracellular) | KDO(2)-lipid IV(A) [periplasm] => KDO(2)-lipid IV(A) [extracellular space] | several | - | - | -
Oxalate:Formate antiporter (extracellular to periplasm) | Oxalate [extracellular space] <=> Oxalate [periplasm] | several | - | WP_024079466.1 or WP_024079778.1 | -
Protoheme transport irreversible out via diffusion (periplasm to extracellular) | Protoheme [periplasm] => Protoheme [extracellular space] | several | - | - | -
Salmochelin S4 Fe III transport via ton system extracellular | H+ [periplasm] + Salmochelin-S4-Fe-III [extracellular space] => H+ [cytosol] + Salmochelin-S4-Fe-III [periplasm] | several | - | WP_024078521.1 and WP_024078679.1 and WP_024079030.1 and WP_041633541.1 | -
Toluene  outer membrane porin transport | Toluene [extracellular space] <=> Toluene [periplasm] | several | - | WP_024079466.1 or WP_024079778.1 | -
Novobiocin transport via diffusion (extracellular to periplasm) | Novobiocin [extracellular space] <=> Novobiocin [periplasm] | several | - | none (spontaneous) | -
Novobiocin transport via TolC system | H+ [periplasm] + Novobiocin [periplasm] => H+ [cytosol] + Novobiocin [extracellular space] | several | - | WP_024079321.1 and WP_024079421.1 and WP_024079532.1 | -
Rifampin transport via diffusion (extracellular to periplasm) | Rifampin [extracellular space] <=> Rifampin [periplasm] | several | - | none (spontaneous) | -
Rifampin transport via TolC system | H+ [periplasm] + Rifampin [periplasm] => H+ [cytosol] + Rifampin [extracellular space] | several | - | WP_024079321.1 and WP_024079421.1 and WP_024079532.1 | -